A KEGG organism pathway
Organism: Shimwellia blattae (Prokaryotes > Bacteria > Enterobacteria > Shimwellia)
The steps and any description are KEGG's general ones. This genome's genes are matched to them by orthology.

## Reaction sequence 1
(1) Malonyl-[acyl-carrier protein] => Malonyl-[acp] methyl ester. S-Adenosyl-L-methionine + Malonyl-[acyl-carrier protein] <=> S-Adenosyl-L-homocysteine + Malonyl-[acp] methyl ester (R09543, EC 2.1.1.197). Catalysed by malonyl-CoA O-methyltransferase: bioC (EBL_c26190).
(2) Malonyl-[acp] methyl ester => 3-Ketoglutaryl-[acp] methyl ester. Malonyl-[acp] methyl ester + Malonyl-[acyl-carrier protein] <=> 3-Ketoglutaryl-[acp] methyl ester + CO2 + Acyl-carrier protein (R10115, EC 2.3.1.179, 2.3.1.41). Catalysed by 3-oxoacyl-[acyl-carrier-protein] synthase I: fabB (EBL_c12240); 3-oxoacyl-[acyl-carrier-protein] synthase II: fabF (EBL_c24050).
(3) 3-Ketoglutaryl-[acp] methyl ester => 3-Hydroxyglutaryl-[acp] methyl ester. 3-Ketoglutaryl-[acp] methyl ester + NADPH + H+ <=> 3-Hydroxyglutaryl-[acp] methyl ester + NADP+ (R10116, EC 1.1.1.100). Catalysed by 3-oxoacyl-[acyl-carrier protein] reductase: EBL_c31000, fabG (EBL_c24070).
(4) 3-Hydroxyglutaryl-[acp] methyl ester => Enoylglutaryl-[acp] methyl ester. 3-Hydroxyglutaryl-[acp] methyl ester <=> Enoylglutaryl-[acp] methyl ester + H2O (R10117, EC 4.2.1.59). Catalysed by 3-hydroxyacyl-[acyl-carrier-protein] dehydratase: fabZ (EBL_c31850).
(5) Enoylglutaryl-[acp] methyl ester => Glutaryl-[acp] methyl ester. Enoylglutaryl-[acp] methyl ester + NADPH + H+ <=> Glutaryl-[acp] methyl ester + NADP+ (R10118, EC 1.3.1.10). Catalysed by enoyl-[acyl-carrier protein] reductase I: EBL_c16400.
(6) Glutaryl-[acp] methyl ester => 3-Ketopimeloyl-[acp] methyl ester. Glutaryl-[acp] methyl ester + Malonyl-[acyl-carrier protein] <=> 3-Ketopimeloyl-[acp] methyl ester + CO2 + Acyl-carrier protein (R10119, EC 2.3.1.179, 2.3.1.41). Catalysed by 3-oxoacyl-[acyl-carrier-protein] synthase I: fabB; 3-oxoacyl-[acyl-carrier-protein] synthase II: fabF.
(7) 3-Ketopimeloyl-[acp] methyl ester => 3-Hydroxypimeloyl-[acp] methyl ester. 3-Ketopimeloyl-[acp] methyl ester + NADPH + H+ <=> 3-Hydroxypimeloyl-[acp] methyl ester + NADP+ (R10120, EC 1.1.1.100). Catalysed by 3-oxoacyl-[acyl-carrier protein] reductase: EBL_c31000, fabG.
(8) 3-Hydroxypimeloyl-[acp] methyl ester => Enoylpimeloyl-[acp] methyl ester. 3-Hydroxypimeloyl-[acp] methyl ester <=> Enoylpimeloyl-[acp] methyl ester + H2O (R10121, EC 4.2.1.59). Catalysed by 3-hydroxyacyl-[acyl-carrier-protein] dehydratase: fabZ.
(9) Enoylpimeloyl-[acp] methyl ester => Pimeloyl-[acyl-carrier protein] methyl ester. Enoylpimeloyl-[acp] methyl ester + NADPH + H+ <=> Pimeloyl-[acyl-carrier protein] methyl ester + NADP+ (R10122, EC 1.3.1.10). Catalysed by enoyl-[acyl-carrier protein] reductase I: EBL_c16400.
(10) Pimeloyl-[acyl-carrier protein] methyl ester => Pimeloyl-[acyl-carrier protein]. Pimeloyl-[acyl-carrier protein] methyl ester + H2O <=> Pimeloyl-[acyl-carrier protein] + Methanol (R09725, EC 3.1.1.85). Catalysed by pimeloyl-[acyl-carrier protein] methyl ester esterase: bioH (EBL_c02170).

## Reaction sequence 2
(1) Pimeloyl-[acyl-carrier protein] => 8-Amino-7-oxononanoate. Pimeloyl-[acyl-carrier protein] + L-Alanine <=> 8-Amino-7-oxononanoate + Acyl-carrier protein + CO2 (R10124, EC 2.3.1.47). Catalysed by 8-amino-7-oxononanoate synthase: EBL_c39890, bioF (EBL_c26200).
(2) New starting compound: Pimeloyl-CoA => 8-Amino-7-oxononanoate. Pimeloyl-CoA + L-Alanine <=> 8-Amino-7-oxononanoate + CoA + CO2 (R03210, EC 2.3.1.47). Catalysed by 8-amino-7-oxononanoate synthase: EBL_c39890, bioF.
(3) 8-Amino-7-oxononanoate => 7,8-Diaminononanoate. S-Adenosyl-L-methionine + 8-Amino-7-oxononanoate <=> S-Adenosyl-4-methylthio-2-oxobutanoate + 7,8-Diaminononanoate (R03231, EC 2.6.1.62). Catalysed by adenosylmethionine---8-amino-7-oxononanoate aminotransferase: bioA (EBL_c26220).
(4) 7,8-Diaminononanoate => Dethiobiotin. ATP + 7,8-Diaminononanoate + CO2 <=> ADP + Orthophosphate + Dethiobiotin (R03182, EC 6.3.3.3). Catalysed by dethiobiotin synthetase: bioD2 (EBL_c22200), bioD (EBL_c26180).
(5) Dethiobiotin => Biotin. Dethiobiotin + Sulfur donor + 2 S-Adenosyl-L-methionine + 2 e- + 2 H+ <=> Biotin + 2 L-Methionine + 2 5'-Deoxyadenosine (R01078, EC 2.8.1.6). Catalysed by biotin synthase: bioB (EBL_c26210).

## Further reactions
  8-Amino-7-(carboxyamino)nonanoate => Dethiobiotin. 8-Amino-7-(carboxyamino)nonanoate + ATP <=> Dethiobiotin + ADP + Orthophosphate (R12934, EC 6.3.3.3). Catalysed by dethiobiotin synthetase: bioD2, bioD.
  Biotin => Biotinyl-5'-AMP. ATP + Biotin <=> Diphosphate + Biotinyl-5'-AMP (R01074, EC 6.3.4.15). Catalysed by BirA family transcriptional regulator, biotin operon repressor / biotin---[acetyl-CoA-carboxylase] ligase: EBL_c37360.
  Biotinyl-5'-AMP => Holo-[carboxylase]. Biotinyl-5'-AMP + Apo-[carboxylase] <=> AMP + Holo-[carboxylase] (R05145, EC 6.3.4.15). Catalysed by BirA family transcriptional regulator, biotin operon repressor / biotin---[acetyl-CoA-carboxylase] ligase: EBL_c37360.
  Biotin sulfoxide => Biotin. Biotin sulfoxide + NADPH + H+ <=> Biotin + NADP+ + H2O (R10127, EC 1.-.-.-). Catalysed by biotin/methionine sulfoxide reductase: bisC (EBL_c01310).

This pathway is Biotin metabolism - Shimwellia blattae.
KEGG pathway ebt00780
Class: Metabolism > Metabolism of cofactors and vitamins

Biotin (vitamin H or vitamin B7) is the essential cofactor of biotin-dependent carboxylases, such as pyruvate carboxylase and acetyl-CoA carboxylase. Mammals cannot synthesize biotin, while in bacteria, fungi, and plants it is synthesized from pimelate thioester through different pathways. In E. coli and many organisms, pimelate thioester is derived from malonyl-ACP. The pathway starts with the methylation to malonyl-ACP methyl ester, followed by the fatty acid chain elongation cycle to form pimeloyl-ACP methyl ester, which is then demethylated to form pimeloyl-ACP. Pimeloyl-ACP is converted to biotin through the final four steps in the biotin bicyclic ring assembly, which are conserved among biotin-producing organisms. In B. subtilis, biotin is derived from pimeloyl-ACP formed by oxidative cleavage of long-chain acyl-ACPs. Some bacteria synthesize biotin from pimeloyl-CoA derived from pimelate. Biotin is covalently attached to biotin-dependent carboxylase by biotin protein ligase, also known as holocarboxylase synthase in mammals, to form an active holocarboxylase. After degradation of the biotinylated carboxylase into biocytin, it is further degraded by biotinidase to release free biotin, which is recycled in holocarboxylase synthesis. Biotin is catabolized by beta-oxidation of the valeric acid side chain or oxidation of sulfur in the heterocyclic ring.

## Modules complete in this genome
  Biotin biosynthesis, pimeloyl-ACP/CoA => biotin (M00123)
  Pimeloyl-ACP biosynthesis, BioC-BioH pathway, malonyl-ACP => pimeloyl-ACP (M00572)
